Streptococcus pneumoniae D39: enzymatic reactions outside pathways, EC 1.3

Source: SPNE373153Cyc

Reactions:
- (S)-dihydroorotate + fumarate <=> orotate + succinate (EC 1.3.98.1; RXN-9929)
   enzyme: dihydroorotate dehydrogenase 1B, encoded by pyrDb (SPD_0852); located in cytoplasm
   enzyme: dihydroorotate dehydrogenase 1A, encoded by pyrDa (SPD_0665); located in cytoplasm
- a (1'-hydroxy-3',5'-dioxo-2'-(3''-oxobutanoyl)cyclohexyl)-3,5-dioxohexanethioate-[PKS-acp] + NADPH <=> a (1',5'-dihydroxy-3'-oxo-2'-(3''-oxobutanoyl)cyclohexyl)-3,5-dioxohexanethioate-[PKS-acp] + NADP+ (EC 1.3.1; RXN1A0-6303)
   enzyme: oxidoreductase, aldo/keto reductase family protein, encoded by SPD_1308, SPD_0693; located in cytoplasm
- (S)-dihydroorotate [in] + a menaquinone => orotate [in] + a menaquinol (EC 1.3.5.2; RXN0-6554)
   enzyme: dihydroorotate dehydrogenase electron transfer subunit, encoded by pyrK (SPD_0851); located in cytoplasm
- an electron-transfer-related quinone + (S)-dihydroorotate [in] => an electron-transfer-related quinol + orotate [in] (EC 1.3.5.2; DIHYDROOROTATE-DEHYDROGENASE-RXN)
   enzyme: dihydroorotate dehydrogenase electron transfer subunit, encoded by pyrK (SPD_0851); located in cytoplasm
